One subsystem of EMBL GEMs Pedobacter steynii DX4, a genome-scale metabolic model of Pedobacter steynii DX4: 13 reactions and 16 genes.
The model file names no subsystems; reactions are grouped by the subsystem or pathway that their identifiers have in BiGG, VMH, KEGG or MetaCyc, so a group may be only a fragment of its pathway.

reaction | equation | compartment | EC | gene rule | PMID
Alanyl aminopeptidase (cys-gly) | Cys-Gly + H2O -> L-Cysteine + Glycine | cytosol | 3.4.13.18 | WP_069377560.1 or WP_069377858.1 or WP_069379888.1 | -
Cysteine synthase  Thiosulfate | O-Acetyl-L-serine + Reduced thioredoxin + Thiosulfate <-> Acetate + L-Cysteine + H+ + Sulfite + Oxidized thioredoxin | cytosol | 2.5.1.47, 2.5.1.49, 4.2.99.8 | WP_069380661.1 | -
Cysteine Desulfhydrase | L-Cysteine + H2O -> Hydrogen sulfide + Ammonium + Pyruvate | cytosol | 4.4.1.8 | WP_069380518.1 | -
Cysteine synthase | O-Acetyl-L-serine + Hydrogen sulfide -> Acetate + L-Cysteine + H+ | cytosol | 2.5.1.65 | WP_069377414.1 or WP_069380661.1 or WP_069381909.1 | -
Cysteine desulfurase | L-Cysteine -> L-Alanine + Sulfur | cytosol | - | WP_069377560.1 | -
Cysteine synthase | O-Acetyl-L-serine + Hydrogen sulfide -> Acetate + L-Cysteine | cytosol | 2.5.1.47, 2.5.1.65 | WP_069380661.1 | -
Sulfate adenyltransferase | ATP + GTP + H2O + Sulfate -> Adenosine 5'-phosphosulfate + GDP + Phosphate + Diphosphate | cytosol | 2.7.7.4 | WP_069379803.1 or (WP_069380217.1 and WP_069380218.1) | -
Adenylyl-sulfate kinase | Adenosine 5'-phosphosulfate + ATP -> ADP + H+ + 3'-Phosphoadenylyl sulfate | cytosol | 2.7.1.25 | WP_069379118.1 or WP_069381266.1 or (WP_069380217.1 and WP_069380218.1) | -
Phosphoadenylyl-sulfate reductase (thioredoxin) | 3'-Phosphoadenylyl sulfate + Reduced thioredoxin -> 2 H+ + Adenosine 3',5'-bisphosphate + Sulfite + Oxidized thioredoxin | cytosol | 1.8.4.8 | WP_069379821.1 | -
3',5'-bisphosphate nucleotidase | H2O + Adenosine 3',5'-bisphosphate -> AMP + Phosphate | cytosol | 3.1.3.7 | WP_069378917.1 or WP_069381265.1 | -
Serine O-acetyltransferase | Acetyl-CoA + L-Serine <-> O-Acetyl-L-serine + Coenzyme A | cytosol | 2.3.1.30 | WP_069377415.1 | -
O-acetyl-L-serine sulfhydrylase | O-Acetyl-L-serine + Thiosulfate -> Acetate + S-Sulfo-L-cysteine | cytosol | 2.5.1.47 | WP_069377414.1 or WP_069380661.1 | -
S-sulfo-L-cysteine sulfite lyase | 2 Reduced glutathione + S-Sulfo-L-cysteine -> L-Cysteine + Oxidized glutathione + H+ + Sulfite | cytosol | - | - | -

Subsystem: Cysteine Metabolism